EMBL GEMs Caminibacter mediatlanticus TB 2: Valine, leucine, and isoleucine metabolism
Organism: Caminibacter mediatlanticus TB 2
15 reactions and 10 genes.
The model file names no subsystems; reactions are grouped by the subsystem or pathway that their identifiers have in BiGG, VMH, KEGG or MetaCyc, so a group may be only a fragment of its pathway.

reaction | equation | compartment | EC | gene rule | PMID
ACLS: Acetolactate synthase | H+ + 2 Pyruvate → (S)-2-Acetolactate + CO2 | cytosol | 2.2.1.6 | WP_007473039.1 and WP_007473040.1 | -
KARA1: Ketol-acid reductoisomerase (2,3-dihydroxy-3-methylbutanoate) | (R)-2,3-Dihydroxy-3-methylbutanoate + Nicotinamide adenine dinucleotide phosphate ⇌ (S)-2-Acetolactate + H+ + Nicotinamide adenine dinucleotide phosphate - reduced | cytosol | 1.1.1.86 | WP_007473243.1 | -
DHAD1: Dihydroxy-acid dehydratase (2,3-dihydroxy-3-methylbutanoate) | (R)-2,3-Dihydroxy-3-methylbutanoate → 3-Methyl-2-oxobutanoate + H2O | cytosol | 4.2.1.9 | WP_007474804.1 | -
IPPS: 2-isopropylmalate synthase | 3-Methyl-2-oxobutanoate + Acetyl-CoA + H2O → 3-Carboxy-3-hydroxy-4-methylpentanoate + Coenzyme A + H+ | cytosol | 2.3.3.13 | WP_007474897.1 | -
IPPMIb: 2-isopropylmalate hydratase | 2-Isopropylmaleate + H2O ⇌ 3-Carboxy-3-hydroxy-4-methylpentanoate | cytosol | 4.2.1.33 | WP_007473885.1 and WP_007474786.1 | -
VALTA: Valine transaminase | 2-Oxoglutarate + L-Valine ⇌ 3-Methyl-2-oxobutanoate + L-Glutamate | cytosol | 2.6.1.6 | WP_007474688.1 | -
ILETA: Isoleucine transaminase | 2-Oxoglutarate + L-Isoleucine ⇌ (S)-3-Methyl-2-oxopentanoate + L-Glutamate | cytosol | 2.6.1.42 | WP_007474688.1 | -
LEUTAi: Leucine transaminase (irreversible) | 4-Methyl-2-oxopentanoate + L-Glutamate → 2-Oxoglutarate + L-Leucine | cytosol | 2.6.1.67 | WP_007474688.1 | -
IPMD: 3-isopropylmalate dehydrogenase | 3-Carboxy-2-hydroxy-4-methylpentanoate + Nicotinamide adenine dinucleotide → 3-Carboxy-4-methyl-2-oxopentanoate + H+ + Nicotinamide adenine dinucleotide - reduced | cytosol | 1.1.1.85 | WP_007473884.1 | -
OMCDC: 2-Oxo-4-methyl-3-carboxypentanoate decarboxylation | 3-Carboxy-4-methyl-2-oxopentanoate + H+ → 4-Methyl-2-oxopentanoate + CO2 | cytosol | 1.1.1.85 | WP_007473884.1 (can also be spontaneous) | -
IPPMIa: 3-isopropylmalate dehydratase | 3-Carboxy-2-hydroxy-4-methylpentanoate ⇌ 2-Isopropylmaleate + H2O | cytosol | 4.2.1.33 | WP_007473885.1 and WP_007474786.1 | -
THRD_L: L-threonine deaminase | L-Threonine → 2-Oxobutanoate + Ammonium | cytosol | 4.3.1.19 | WP_007473170.1 | -
ACHBS: 2-aceto-2-hydroxybutanoate synthase | 2-Oxobutanoate + H+ + Pyruvate → (S)-2-Aceto-2-hydroxybutanoate + CO2 | cytosol | 2.2.1.6 | WP_007473039.1 and WP_007473040.1 | -
KARA2: Ketol-acid reductoisomerase (2-Acetolactate) | (S)-2-Aceto-2-hydroxybutanoate + H+ + Nicotinamide adenine dinucleotide phosphate - reduced ⇌ (R)-2,3-Dihydroxy-3-methylpentanoate + Nicotinamide adenine dinucleotide phosphate | cytosol | 1.1.1.86 | WP_007473243.1 | -
DHAD2: Dihydroxy-acid dehydratase (2,3-dihydroxy-3-methylpentanoate) | (R)-2,3-Dihydroxy-3-methylpentanoate → (S)-3-Methyl-2-oxopentanoate + H2O | cytosol | 4.2.1.9 | WP_007474804.1 | -